Tetrahydrofolate biosynthesis in Mergibacter septicus

Class: Cofactor biosynthesis. Proteins placed by automatic annotation (unreviewed entries).

Sub-pathway: 2-amino-4-hydroxy-6-hydroxymethyl-7,8-dihydropteridine diphosphate from 7,8-dihydroneopterin triphosphate
Step 3 of 4: dihydroneopterin aldolase (EC 4.1.2.25); 7,8-dihydroneopterin epimerase (EC 5.1.99.8). Genes: folB (CEP48_06350, A0A8E3MDM2)
  7,8-dihydroneopterin = 6-hydroxymethyl-7,8-dihydropterin + glycolaldehyde [RHEA:10540]
  7,8-dihydroneopterin = 7,8-dihydromonapterin [RHEA:45328]

Sub-pathway: 7,8-dihydrofolate from 2-amino-4-hydroxy-6-hydroxymethyl-7,8-dihydropteridine diphosphate and 4-aminobenzoate
Step 2 of 2: tetrahydrofolate synthase (EC 6.3.2.17); dihydrofolate synthase (EC 6.3.2.12). Genes: CEP48_02080 (A0A8D4IWB0)
  (6S)-5,6,7,8-tetrahydrofolyl-(gamma-L-Glu)(n) + L-glutamate + ATP = (6S)-5,6,7,8-tetrahydrofolyl-(gamma-L-Glu)(n+1) + ADP + phosphate + H(+) [RHEA:10580]
  7,8-dihydropteroate + L-glutamate + ATP = 7,8-dihydrofolate + ADP + phosphate + H(+) [RHEA:23584]
  (6R)-5,10-methylenetetrahydrofolyl-(gamma-L-Glu)(n) + L-glutamate + ATP = (6R)-5,10-methylenetetrahydrofolyl-(gamma-L-Glu)(n+1) + ADP + phosphate + H(+) [RHEA:51912]
  10-formyltetrahydrofolyl-(gamma-L-Glu)(n) + L-glutamate + ATP = 10-formyltetrahydrofolyl-(gamma-L-Glu)(n+1) + ADP + phosphate + H(+) [RHEA:51904]

Sub-pathway: 5,6,7,8-tetrahydrofolate from 7,8-dihydrofolate
Step 1 of 1: dihydrofolate reductase (EC 1.5.1.3). Genes: CEP48_06430 (A0A8D4IYT4)
  (6S)-5,6,7,8-tetrahydrofolate + NADP(+) = 7,8-dihydrofolate + NADPH + H(+) [RHEA:15009]

Not placed at a step:
Other members. Genes: folK (CEP48_02175, A0A8E3MF70)
